Purine biosynthesis in Aestuariispira ectoiniformans SWCN16

Genome GCF_025136295.1 (Alphaproteobacteria); 16 of 20 orthologous groups present.

- PurF, Glutamine phosphoribosylpyrophosphate amidotransferase (COG0034; EC 2.4.2.14): IF205_RS15185 (WP_259780199.1, 484 aa)
- PurD, Phosphoribosylamine-glycine ligase (COG0151; EC 6.3.4.13): IF205_RS16875 (WP_259780524.1, 428 aa)
- PurN, Folate-dependent phosphoribosylglycinamide formyltransferase (COG0299; EC 2.1.2.2): IF205_RS14480 (WP_259780065.1, 214 aa)
- PurL1, Phosphoribosylformylglycinamidine (FGAM) synthase, synthetase domain (COG0046; EC 6.3.5.3): IF205_RS15830 (WP_259780326.1, 739 aa)
- PurL2, Phosphoribosylformylglycinamidine (FGAM) synthase, glutamine amidotransferase domain (COG0047; EC 6.3.5.3): IF205_RS15825 (WP_259780325.1, 229 aa)
- PurS, Phosphoribosylformylglycinamidine (FGAM) synthase, PurS subunit (COG1828; EC 6.3.5.3): IF205_RS15820 (WP_259780324.1, 79 aa)
- PurM, Phosphoribosylaminoimidazole (AIR) synthetase (COG0150; EC 6.3.3.1): IF205_RS14475 (WP_259783294.1, 354 aa)
- PurK, Phosphoribosylaminoimidazole carboxylase (NCAIR synthetase) (COG0026; EC 6.3.4.18): IF205_RS17815 (WP_259780697.1, 360 aa)
- PurE, Phosphoribosylcarboxyaminoimidazole (NCAIR) mutase (COG0041; EC 5.4.99.18): IF205_RS17810 (WP_259780696.1, 164 aa)
- PurC, Phosphoribosylaminoimidazole-succinocarboxamide (SAICAR) synthase (COG0152; EC 6.3.2.6): IF205_RS15815 (WP_259780323.1, 258 aa)
- PurB, Adenylosuccinate lyase (COG0015; EC 4.3.2.2): IF205_RS08710 (WP_259782902.1, 435 aa)
- PurH, Phosphoribosylaminoimidazolecarboxamide formyltransferase (AICAR transformylase) (COG0138; EC 2.1.2.3): IF205_RS06235 (WP_259782430.1, 519 aa)
- PurA, Adenylosuccinate synthase (COG0104; EC 6.3.4.4): IF205_RS15585 (WP_259780277.1, 431 aa)
- GuaB, IMP dehydrogenase/GMP reductase (COG0516; EC 1.1.1.205): IF205_RS11865 (WP_259779580.1, 487 aa)
- GuaA1, GMP synthase, glutamine amidotransferase domain (COG0518; EC 6.3.5.2): IF205_RS01395 (WP_259781501.1, 244 aa), IF205_RS11825 (WP_259779572.1, 517 aa)
- GuaA2, GMP synthase, PP-ATPase domain/subunit (COG0519; EC 6.3.5.2): IF205_RS11825 (WP_259779572.1, 517 aa)
Not found in this genome: PurT (COG0027), PurU (COG0788), PurP (COG1759), PurO (COG3363)
